Entner-Doudoroff pathway in Spiribacter aquaticus

Class: Carbohydrate metabolism. Proteins placed by automatic annotation (unreviewed entries).

Member: phosphogluconate dehydratase (EC 4.2.1.12). Genes: edd (FPL11_04030, A0A557RJB4)
  6-phospho-D-gluconate = 2-dehydro-3-deoxy-6-phospho-D-gluconate + H2O [RHEA:17277]
